Type VI secretion system in Streptobacillus moniliformis DSM 12112

Genome GCF_000024565.1 (Fusobacteriota); 1 of 25 orthologous groups present.

- TssI, Type VI secretion system spike component VgrG/TssI (COG3501): SMON_RS03525 (WP_012858711.1, 188 aa)
Not found in this genome: TssA (COG3515), TssB (COG3516), TssC (COG3517), TssD (COG3157), TssE (COG3518), TssF (COG3519), TssG (COG3520), TssJ (COG3521), TssK (COG3522), TssL (COG3455), TssM (COG3523), TssN (COG6047), TssO (COG6048), Fha1 (COG3456), PAAR (COG4104), TagF (COG3913), TagJ (COG4455), TagO (COG6040), Tai4 (COG6045), Tsi6 (COG6042), Tsi6 (COG6043), TsiV (COG6046), Tae4 (COG6044), VasL (COG6041)
